Coenzyme F0 biosynthesis in Haladaptatus paucihalophilus DX253

Class: Cofactor biosynthesis. Proteins placed by automatic annotation (unreviewed entries).

Member: 5-amino-6-(D-ribitylamino)uracil--L-tyrosine 4-hydroxyphenyl transferase (EC 2.5.1.147). Genes: cofH (SAMN05444342_1900, E7QNJ7)
  5-amino-6-(D-ribitylamino)uracil + L-tyrosine + S-adenosyl-L-methionine = 5-amino-5-(4-hydroxybenzyl)-6-(D-ribitylimino)-5,6-dihydrouracil + 2-iminoacetate + 5'-deoxyadenosine + L-methionine + H(+) [RHEA:55200]
Member: 7,8-didemethyl-8-hydroxy-5-deazariboflavin synthase (EC 4.3.1.32). Genes: cofG (SAMN05444342_1901, E7QNJ6)
  5-amino-5-(4-hydroxybenzyl)-6-(D-ribitylimino)-5,6-dihydrouracil + S-adenosyl-L-methionine = 7,8-didemethyl-8-hydroxy-5-deazariboflavin + 5'-deoxyadenosine + L-methionine + NH4(+) + H(+) [RHEA:55204]
